Organism: Physcomitrium patens
Source: MapMan bin assignment (MapMan store resource 542)

Genes assigned to this bin (1):
- pp3c11_19790v3.1

MapMan bin: Protein translocation > peroxisome > importomer translocation system > cargo-receptor docking complex > component Pex13
Identifier: 23.4.1.2.1
Parent bin: Protein translocation > peroxisome > importomer translocation system > cargo-receptor docking complex
